Organism: Trifolium pratense
Source: PlantRegMap
Method: promoter scan with the factor's binding motif, no further support

Genes with the motif in their promoter (659):
Tp57577_TGAC_v2_gene10117, Tp57577_TGAC_v2_gene10154, Tp57577_TGAC_v2_gene10160, Tp57577_TGAC_v2_gene10162, Tp57577_TGAC_v2_gene10166, Tp57577_TGAC_v2_gene10220, Tp57577_TGAC_v2_gene10241, Tp57577_TGAC_v2_gene10294, Tp57577_TGAC_v2_gene10316, Tp57577_TGAC_v2_gene10395, Tp57577_TGAC_v2_gene1054, Tp57577_TGAC_v2_gene10543, Tp57577_TGAC_v2_gene10587, Tp57577_TGAC_v2_gene10686, Tp57577_TGAC_v2_gene10723, Tp57577_TGAC_v2_gene10726, Tp57577_TGAC_v2_gene1075, Tp57577_TGAC_v2_gene1083, Tp57577_TGAC_v2_gene10859, Tp57577_TGAC_v2_gene10886, Tp57577_TGAC_v2_gene1090, Tp57577_TGAC_v2_gene10981, Tp57577_TGAC_v2_gene11026, Tp57577_TGAC_v2_gene11047, Tp57577_TGAC_v2_gene11180,
Tp57577_TGAC_v2_gene11366, Tp57577_TGAC_v2_gene11386, Tp57577_TGAC_v2_gene11412, Tp57577_TGAC_v2_gene11515, Tp57577_TGAC_v2_gene11523, Tp57577_TGAC_v2_gene11552, Tp57577_TGAC_v2_gene1156, Tp57577_TGAC_v2_gene11602, Tp57577_TGAC_v2_gene11650, Tp57577_TGAC_v2_gene1170, Tp57577_TGAC_v2_gene11712, Tp57577_TGAC_v2_gene11775, Tp57577_TGAC_v2_gene11781, Tp57577_TGAC_v2_gene11856, Tp57577_TGAC_v2_gene1210, Tp57577_TGAC_v2_gene12139, Tp57577_TGAC_v2_gene12153, Tp57577_TGAC_v2_gene12171, Tp57577_TGAC_v2_gene1223, Tp57577_TGAC_v2_gene12408, Tp57577_TGAC_v2_gene1241, Tp57577_TGAC_v2_gene12466, Tp57577_TGAC_v2_gene12489, Tp57577_TGAC_v2_gene12517, Tp57577_TGAC_v2_gene12641,
Tp57577_TGAC_v2_gene12642, Tp57577_TGAC_v2_gene12739, Tp57577_TGAC_v2_gene12756, Tp57577_TGAC_v2_gene12784, Tp57577_TGAC_v2_gene12800, Tp57577_TGAC_v2_gene12953, Tp57577_TGAC_v2_gene13046, Tp57577_TGAC_v2_gene13069, Tp57577_TGAC_v2_gene13109, Tp57577_TGAC_v2_gene13302, Tp57577_TGAC_v2_gene13326, Tp57577_TGAC_v2_gene13446, Tp57577_TGAC_v2_gene13475, Tp57577_TGAC_v2_gene13479, Tp57577_TGAC_v2_gene13584, Tp57577_TGAC_v2_gene13622, Tp57577_TGAC_v2_gene13683, Tp57577_TGAC_v2_gene13702, Tp57577_TGAC_v2_gene13706, Tp57577_TGAC_v2_gene13749, Tp57577_TGAC_v2_gene13793, Tp57577_TGAC_v2_gene13831, Tp57577_TGAC_v2_gene13899, Tp57577_TGAC_v2_gene13987, Tp57577_TGAC_v2_gene14054,
Tp57577_TGAC_v2_gene14057, Tp57577_TGAC_v2_gene14061, Tp57577_TGAC_v2_gene14081, Tp57577_TGAC_v2_gene14094, Tp57577_TGAC_v2_gene1428, Tp57577_TGAC_v2_gene14322, Tp57577_TGAC_v2_gene14325, Tp57577_TGAC_v2_gene14416, Tp57577_TGAC_v2_gene14461, Tp57577_TGAC_v2_gene14464, Tp57577_TGAC_v2_gene14470, Tp57577_TGAC_v2_gene1451, Tp57577_TGAC_v2_gene14591, Tp57577_TGAC_v2_gene14642, Tp57577_TGAC_v2_gene14697, Tp57577_TGAC_v2_gene14711, Tp57577_TGAC_v2_gene14790, Tp57577_TGAC_v2_gene14814, Tp57577_TGAC_v2_gene14964, Tp57577_TGAC_v2_gene15, Tp57577_TGAC_v2_gene15068, Tp57577_TGAC_v2_gene15116, Tp57577_TGAC_v2_gene15181, Tp57577_TGAC_v2_gene15196, Tp57577_TGAC_v2_gene15224,
Tp57577_TGAC_v2_gene15336, Tp57577_TGAC_v2_gene15359, Tp57577_TGAC_v2_gene15410, Tp57577_TGAC_v2_gene15413, Tp57577_TGAC_v2_gene15467, Tp57577_TGAC_v2_gene15469, Tp57577_TGAC_v2_gene15485, Tp57577_TGAC_v2_gene15505, Tp57577_TGAC_v2_gene1559, Tp57577_TGAC_v2_gene15638, Tp57577_TGAC_v2_gene15732, Tp57577_TGAC_v2_gene15750, Tp57577_TGAC_v2_gene15847, Tp57577_TGAC_v2_gene159, Tp57577_TGAC_v2_gene15937, Tp57577_TGAC_v2_gene15952, Tp57577_TGAC_v2_gene15977, Tp57577_TGAC_v2_gene16051, Tp57577_TGAC_v2_gene16058, Tp57577_TGAC_v2_gene16265, Tp57577_TGAC_v2_gene16312, Tp57577_TGAC_v2_gene16331, Tp57577_TGAC_v2_gene16428, Tp57577_TGAC_v2_gene16493, Tp57577_TGAC_v2_gene16561,
Tp57577_TGAC_v2_gene16629, Tp57577_TGAC_v2_gene16646, Tp57577_TGAC_v2_gene16658, Tp57577_TGAC_v2_gene16659, Tp57577_TGAC_v2_gene16691, Tp57577_TGAC_v2_gene16808, Tp57577_TGAC_v2_gene16871, Tp57577_TGAC_v2_gene16876, Tp57577_TGAC_v2_gene16884, Tp57577_TGAC_v2_gene16918, Tp57577_TGAC_v2_gene16941, Tp57577_TGAC_v2_gene16956, Tp57577_TGAC_v2_gene1699, Tp57577_TGAC_v2_gene1727, Tp57577_TGAC_v2_gene17325, Tp57577_TGAC_v2_gene17397, Tp57577_TGAC_v2_gene17455, Tp57577_TGAC_v2_gene17465, Tp57577_TGAC_v2_gene17478, Tp57577_TGAC_v2_gene17513, Tp57577_TGAC_v2_gene17520, Tp57577_TGAC_v2_gene17663, Tp57577_TGAC_v2_gene17677, Tp57577_TGAC_v2_gene17691, Tp57577_TGAC_v2_gene17693,
Tp57577_TGAC_v2_gene17699, Tp57577_TGAC_v2_gene17708, Tp57577_TGAC_v2_gene17723, Tp57577_TGAC_v2_gene1783, Tp57577_TGAC_v2_gene17844, Tp57577_TGAC_v2_gene17872, Tp57577_TGAC_v2_gene17902, Tp57577_TGAC_v2_gene17907, Tp57577_TGAC_v2_gene18061, Tp57577_TGAC_v2_gene18062, Tp57577_TGAC_v2_gene18068, Tp57577_TGAC_v2_gene18103, Tp57577_TGAC_v2_gene18170, Tp57577_TGAC_v2_gene18223, Tp57577_TGAC_v2_gene18246, Tp57577_TGAC_v2_gene18304, Tp57577_TGAC_v2_gene18325, Tp57577_TGAC_v2_gene18333, Tp57577_TGAC_v2_gene18358, Tp57577_TGAC_v2_gene18445, Tp57577_TGAC_v2_gene1848, Tp57577_TGAC_v2_gene18497, Tp57577_TGAC_v2_gene18516, Tp57577_TGAC_v2_gene18517, Tp57577_TGAC_v2_gene18520,
Tp57577_TGAC_v2_gene18584, Tp57577_TGAC_v2_gene18617, Tp57577_TGAC_v2_gene18660, Tp57577_TGAC_v2_gene18729, Tp57577_TGAC_v2_gene18773, Tp57577_TGAC_v2_gene18863, Tp57577_TGAC_v2_gene18957, Tp57577_TGAC_v2_gene18958, Tp57577_TGAC_v2_gene18991, Tp57577_TGAC_v2_gene1900, Tp57577_TGAC_v2_gene19091, Tp57577_TGAC_v2_gene19109, Tp57577_TGAC_v2_gene19285, Tp57577_TGAC_v2_gene19309, Tp57577_TGAC_v2_gene19326, Tp57577_TGAC_v2_gene19347, Tp57577_TGAC_v2_gene19359, Tp57577_TGAC_v2_gene19387, Tp57577_TGAC_v2_gene19722, Tp57577_TGAC_v2_gene19825, Tp57577_TGAC_v2_gene19835, Tp57577_TGAC_v2_gene19914, Tp57577_TGAC_v2_gene19972, Tp57577_TGAC_v2_gene20057, Tp57577_TGAC_v2_gene20086,
Tp57577_TGAC_v2_gene20087, Tp57577_TGAC_v2_gene20167, Tp57577_TGAC_v2_gene20204, Tp57577_TGAC_v2_gene20259, Tp57577_TGAC_v2_gene2028, Tp57577_TGAC_v2_gene20330, Tp57577_TGAC_v2_gene20407, Tp57577_TGAC_v2_gene20558, Tp57577_TGAC_v2_gene2063, Tp57577_TGAC_v2_gene20639, Tp57577_TGAC_v2_gene20643, Tp57577_TGAC_v2_gene20696, Tp57577_TGAC_v2_gene20727, Tp57577_TGAC_v2_gene20735, Tp57577_TGAC_v2_gene20744, Tp57577_TGAC_v2_gene20754, Tp57577_TGAC_v2_gene20797, Tp57577_TGAC_v2_gene20853, Tp57577_TGAC_v2_gene20910, Tp57577_TGAC_v2_gene21042, Tp57577_TGAC_v2_gene21110, Tp57577_TGAC_v2_gene21114, Tp57577_TGAC_v2_gene21142, Tp57577_TGAC_v2_gene21168, Tp57577_TGAC_v2_gene2123,
Tp57577_TGAC_v2_gene21254, Tp57577_TGAC_v2_gene21415, Tp57577_TGAC_v2_gene2144, Tp57577_TGAC_v2_gene21452, Tp57577_TGAC_v2_gene21546, Tp57577_TGAC_v2_gene21576, Tp57577_TGAC_v2_gene21749, Tp57577_TGAC_v2_gene21874, Tp57577_TGAC_v2_gene21876, Tp57577_TGAC_v2_gene21923, Tp57577_TGAC_v2_gene21926, Tp57577_TGAC_v2_gene21927, Tp57577_TGAC_v2_gene22068, Tp57577_TGAC_v2_gene22079, Tp57577_TGAC_v2_gene22146, Tp57577_TGAC_v2_gene22231, Tp57577_TGAC_v2_gene22304, Tp57577_TGAC_v2_gene22414, Tp57577_TGAC_v2_gene22421, Tp57577_TGAC_v2_gene22458, Tp57577_TGAC_v2_gene2248, Tp57577_TGAC_v2_gene22549, Tp57577_TGAC_v2_gene22586, Tp57577_TGAC_v2_gene22612, Tp57577_TGAC_v2_gene2276,
Tp57577_TGAC_v2_gene22818, Tp57577_TGAC_v2_gene22882, Tp57577_TGAC_v2_gene22949, Tp57577_TGAC_v2_gene2302, Tp57577_TGAC_v2_gene23119, Tp57577_TGAC_v2_gene23120, Tp57577_TGAC_v2_gene23248, Tp57577_TGAC_v2_gene23392, Tp57577_TGAC_v2_gene23449, Tp57577_TGAC_v2_gene23550, Tp57577_TGAC_v2_gene23585, Tp57577_TGAC_v2_gene23615, Tp57577_TGAC_v2_gene23638, Tp57577_TGAC_v2_gene23820, Tp57577_TGAC_v2_gene23876, Tp57577_TGAC_v2_gene23897, Tp57577_TGAC_v2_gene23956, Tp57577_TGAC_v2_gene24043, Tp57577_TGAC_v2_gene24060, Tp57577_TGAC_v2_gene24116, Tp57577_TGAC_v2_gene24190, Tp57577_TGAC_v2_gene24274, Tp57577_TGAC_v2_gene24283, Tp57577_TGAC_v2_gene24453, Tp57577_TGAC_v2_gene24477,
Tp57577_TGAC_v2_gene24484, Tp57577_TGAC_v2_gene24509, Tp57577_TGAC_v2_gene24564, Tp57577_TGAC_v2_gene24637, Tp57577_TGAC_v2_gene24709, Tp57577_TGAC_v2_gene24794, Tp57577_TGAC_v2_gene24799, Tp57577_TGAC_v2_gene24823, Tp57577_TGAC_v2_gene24829, Tp57577_TGAC_v2_gene24944, Tp57577_TGAC_v2_gene24993, Tp57577_TGAC_v2_gene25030, Tp57577_TGAC_v2_gene25049, Tp57577_TGAC_v2_gene25099, Tp57577_TGAC_v2_gene25136, Tp57577_TGAC_v2_gene25160, Tp57577_TGAC_v2_gene2523, Tp57577_TGAC_v2_gene25236, Tp57577_TGAC_v2_gene2524, Tp57577_TGAC_v2_gene2541, Tp57577_TGAC_v2_gene2550, Tp57577_TGAC_v2_gene2561, Tp57577_TGAC_v2_gene25627, Tp57577_TGAC_v2_gene25874, Tp57577_TGAC_v2_gene25887,
Tp57577_TGAC_v2_gene25902, Tp57577_TGAC_v2_gene25918, Tp57577_TGAC_v2_gene26004, Tp57577_TGAC_v2_gene26098, Tp57577_TGAC_v2_gene26125, Tp57577_TGAC_v2_gene26154, Tp57577_TGAC_v2_gene26211, Tp57577_TGAC_v2_gene26259, Tp57577_TGAC_v2_gene26341, Tp57577_TGAC_v2_gene26463, Tp57577_TGAC_v2_gene26499, Tp57577_TGAC_v2_gene26520, Tp57577_TGAC_v2_gene26524, Tp57577_TGAC_v2_gene26549, Tp57577_TGAC_v2_gene26676, Tp57577_TGAC_v2_gene2672, Tp57577_TGAC_v2_gene26785, Tp57577_TGAC_v2_gene26786, Tp57577_TGAC_v2_gene26790, Tp57577_TGAC_v2_gene26801, Tp57577_TGAC_v2_gene26857, Tp57577_TGAC_v2_gene26923, Tp57577_TGAC_v2_gene26936, Tp57577_TGAC_v2_gene27051, Tp57577_TGAC_v2_gene27074,
Tp57577_TGAC_v2_gene27082, Tp57577_TGAC_v2_gene27095, Tp57577_TGAC_v2_gene27104, Tp57577_TGAC_v2_gene27126, Tp57577_TGAC_v2_gene2720, Tp57577_TGAC_v2_gene27260, Tp57577_TGAC_v2_gene27366, Tp57577_TGAC_v2_gene27397, Tp57577_TGAC_v2_gene27473, Tp57577_TGAC_v2_gene27538, Tp57577_TGAC_v2_gene27539, Tp57577_TGAC_v2_gene27556, Tp57577_TGAC_v2_gene27587, Tp57577_TGAC_v2_gene27635, Tp57577_TGAC_v2_gene27735, Tp57577_TGAC_v2_gene27925, Tp57577_TGAC_v2_gene27949, Tp57577_TGAC_v2_gene27962, Tp57577_TGAC_v2_gene27970, Tp57577_TGAC_v2_gene2808, Tp57577_TGAC_v2_gene28107, Tp57577_TGAC_v2_gene28110, Tp57577_TGAC_v2_gene28139, Tp57577_TGAC_v2_gene28145, Tp57577_TGAC_v2_gene28234,
Tp57577_TGAC_v2_gene28274, Tp57577_TGAC_v2_gene28361, Tp57577_TGAC_v2_gene28385, Tp57577_TGAC_v2_gene28386, Tp57577_TGAC_v2_gene28398, Tp57577_TGAC_v2_gene28453, Tp57577_TGAC_v2_gene28497, Tp57577_TGAC_v2_gene28661, Tp57577_TGAC_v2_gene28709, Tp57577_TGAC_v2_gene2875, Tp57577_TGAC_v2_gene28937, Tp57577_TGAC_v2_gene28982, Tp57577_TGAC_v2_gene29014, Tp57577_TGAC_v2_gene29017, Tp57577_TGAC_v2_gene29025, Tp57577_TGAC_v2_gene29073, Tp57577_TGAC_v2_gene29079, Tp57577_TGAC_v2_gene29123, Tp57577_TGAC_v2_gene29152, Tp57577_TGAC_v2_gene29166, Tp57577_TGAC_v2_gene29289, Tp57577_TGAC_v2_gene29293, Tp57577_TGAC_v2_gene29389, Tp57577_TGAC_v2_gene29499, Tp57577_TGAC_v2_gene29537,
Tp57577_TGAC_v2_gene29567, Tp57577_TGAC_v2_gene29608, Tp57577_TGAC_v2_gene29879, Tp57577_TGAC_v2_gene30067, Tp57577_TGAC_v2_gene30103, Tp57577_TGAC_v2_gene30117, Tp57577_TGAC_v2_gene30235, Tp57577_TGAC_v2_gene30276, Tp57577_TGAC_v2_gene30441, Tp57577_TGAC_v2_gene30499, Tp57577_TGAC_v2_gene30534, Tp57577_TGAC_v2_gene30562, Tp57577_TGAC_v2_gene30583, Tp57577_TGAC_v2_gene30605, Tp57577_TGAC_v2_gene30668, Tp57577_TGAC_v2_gene30671, Tp57577_TGAC_v2_gene30752, Tp57577_TGAC_v2_gene30772, Tp57577_TGAC_v2_gene30793, Tp57577_TGAC_v2_gene30837, Tp57577_TGAC_v2_gene30870, Tp57577_TGAC_v2_gene30974, Tp57577_TGAC_v2_gene30979, Tp57577_TGAC_v2_gene31405, Tp57577_TGAC_v2_gene31442,
Tp57577_TGAC_v2_gene31508, Tp57577_TGAC_v2_gene31531, Tp57577_TGAC_v2_gene31667, Tp57577_TGAC_v2_gene31680, Tp57577_TGAC_v2_gene31749, Tp57577_TGAC_v2_gene31807, Tp57577_TGAC_v2_gene31835, Tp57577_TGAC_v2_gene31897, Tp57577_TGAC_v2_gene31936, Tp57577_TGAC_v2_gene31999, Tp57577_TGAC_v2_gene3206, Tp57577_TGAC_v2_gene32087, Tp57577_TGAC_v2_gene32092, Tp57577_TGAC_v2_gene32317, Tp57577_TGAC_v2_gene32436, Tp57577_TGAC_v2_gene32509, Tp57577_TGAC_v2_gene32539, Tp57577_TGAC_v2_gene32565, Tp57577_TGAC_v2_gene32641, Tp57577_TGAC_v2_gene32653, Tp57577_TGAC_v2_gene32657, Tp57577_TGAC_v2_gene32719, Tp57577_TGAC_v2_gene32725, Tp57577_TGAC_v2_gene3274, Tp57577_TGAC_v2_gene3277,
Tp57577_TGAC_v2_gene32999, Tp57577_TGAC_v2_gene33031, Tp57577_TGAC_v2_gene33046, Tp57577_TGAC_v2_gene33137, Tp57577_TGAC_v2_gene33140, Tp57577_TGAC_v2_gene33211, Tp57577_TGAC_v2_gene33221, Tp57577_TGAC_v2_gene33228, Tp57577_TGAC_v2_gene33258, Tp57577_TGAC_v2_gene33286, Tp57577_TGAC_v2_gene33379, Tp57577_TGAC_v2_gene33442, Tp57577_TGAC_v2_gene33451, Tp57577_TGAC_v2_gene3351, Tp57577_TGAC_v2_gene338, Tp57577_TGAC_v2_gene33864, Tp57577_TGAC_v2_gene3387, Tp57577_TGAC_v2_gene33870, Tp57577_TGAC_v2_gene3407, Tp57577_TGAC_v2_gene34105, Tp57577_TGAC_v2_gene34270, Tp57577_TGAC_v2_gene343, Tp57577_TGAC_v2_gene34301, Tp57577_TGAC_v2_gene34321, Tp57577_TGAC_v2_gene34374,
Tp57577_TGAC_v2_gene34486, Tp57577_TGAC_v2_gene34702, Tp57577_TGAC_v2_gene34732, Tp57577_TGAC_v2_gene34792, Tp57577_TGAC_v2_gene34806, Tp57577_TGAC_v2_gene34865, Tp57577_TGAC_v2_gene34956, Tp57577_TGAC_v2_gene34986, Tp57577_TGAC_v2_gene35044, Tp57577_TGAC_v2_gene3511, Tp57577_TGAC_v2_gene35112, Tp57577_TGAC_v2_gene35132, Tp57577_TGAC_v2_gene35143, Tp57577_TGAC_v2_gene35176, Tp57577_TGAC_v2_gene35183, Tp57577_TGAC_v2_gene35217, Tp57577_TGAC_v2_gene35279, Tp57577_TGAC_v2_gene35302, Tp57577_TGAC_v2_gene35331, Tp57577_TGAC_v2_gene35434, Tp57577_TGAC_v2_gene3546, Tp57577_TGAC_v2_gene35461, Tp57577_TGAC_v2_gene35472, Tp57577_TGAC_v2_gene35478, Tp57577_TGAC_v2_gene35491,
Tp57577_TGAC_v2_gene3553, Tp57577_TGAC_v2_gene3560, Tp57577_TGAC_v2_gene35668, Tp57577_TGAC_v2_gene35735, Tp57577_TGAC_v2_gene358, Tp57577_TGAC_v2_gene35973, Tp57577_TGAC_v2_gene36077, Tp57577_TGAC_v2_gene36181, Tp57577_TGAC_v2_gene36207, Tp57577_TGAC_v2_gene36298, Tp57577_TGAC_v2_gene36355, Tp57577_TGAC_v2_gene36706, Tp57577_TGAC_v2_gene36777, Tp57577_TGAC_v2_gene36922, Tp57577_TGAC_v2_gene36958, Tp57577_TGAC_v2_gene37070, Tp57577_TGAC_v2_gene37120, Tp57577_TGAC_v2_gene37185, Tp57577_TGAC_v2_gene37370, Tp57577_TGAC_v2_gene37414, Tp57577_TGAC_v2_gene37461, Tp57577_TGAC_v2_gene37507, Tp57577_TGAC_v2_gene37640, Tp57577_TGAC_v2_gene37657, Tp57577_TGAC_v2_gene37710,
Tp57577_TGAC_v2_gene37763, Tp57577_TGAC_v2_gene37888, Tp57577_TGAC_v2_gene37917, Tp57577_TGAC_v2_gene37918, Tp57577_TGAC_v2_gene38020, Tp57577_TGAC_v2_gene38036, Tp57577_TGAC_v2_gene38114, Tp57577_TGAC_v2_gene38211, Tp57577_TGAC_v2_gene3822, Tp57577_TGAC_v2_gene38254, Tp57577_TGAC_v2_gene38312, Tp57577_TGAC_v2_gene38462, Tp57577_TGAC_v2_gene38468, Tp57577_TGAC_v2_gene38592, Tp57577_TGAC_v2_gene38730, Tp57577_TGAC_v2_gene38737, Tp57577_TGAC_v2_gene38752, Tp57577_TGAC_v2_gene38835, Tp57577_TGAC_v2_gene38836, Tp57577_TGAC_v2_gene38891, Tp57577_TGAC_v2_gene38913, Tp57577_TGAC_v2_gene38993, Tp57577_TGAC_v2_gene3915, Tp57577_TGAC_v2_gene39255, Tp57577_TGAC_v2_gene39263,
Tp57577_TGAC_v2_gene39385, Tp57577_TGAC_v2_gene3939, Tp57577_TGAC_v2_gene39426, Tp57577_TGAC_v2_gene39499, Tp57577_TGAC_v2_gene39503, Tp57577_TGAC_v2_gene39604, Tp57577_TGAC_v2_gene3963, Tp57577_TGAC_v2_gene397, Tp57577_TGAC_v2_gene39702, Tp57577_TGAC_v2_gene39703, Tp57577_TGAC_v2_gene39771, Tp57577_TGAC_v2_gene39803, Tp57577_TGAC_v2_gene39931, Tp57577_TGAC_v2_gene40036, Tp57577_TGAC_v2_gene40064, Tp57577_TGAC_v2_gene40177, Tp57577_TGAC_v2_gene4022, Tp57577_TGAC_v2_gene40269, Tp57577_TGAC_v2_gene40284, Tp57577_TGAC_v2_gene40440, Tp57577_TGAC_v2_gene4058, Tp57577_TGAC_v2_gene40595, Tp57577_TGAC_v2_gene40775, Tp57577_TGAC_v2_gene40800, Tp57577_TGAC_v2_gene40832,
Tp57577_TGAC_v2_gene4118, Tp57577_TGAC_v2_gene4198, Tp57577_TGAC_v2_gene4259, Tp57577_TGAC_v2_gene4262, Tp57577_TGAC_v2_gene4268, Tp57577_TGAC_v2_gene4340, Tp57577_TGAC_v2_gene4400, Tp57577_TGAC_v2_gene4598, Tp57577_TGAC_v2_gene4615, Tp57577_TGAC_v2_gene4675, Tp57577_TGAC_v2_gene4681, Tp57577_TGAC_v2_gene4700, Tp57577_TGAC_v2_gene4705, Tp57577_TGAC_v2_gene4743, Tp57577_TGAC_v2_gene4811, Tp57577_TGAC_v2_gene4820, Tp57577_TGAC_v2_gene4828, Tp57577_TGAC_v2_gene4995, Tp57577_TGAC_v2_gene5006, Tp57577_TGAC_v2_gene5114, Tp57577_TGAC_v2_gene518, Tp57577_TGAC_v2_gene5282, Tp57577_TGAC_v2_gene5283, Tp57577_TGAC_v2_gene5286, Tp57577_TGAC_v2_gene5303,
Tp57577_TGAC_v2_gene5404, Tp57577_TGAC_v2_gene5440, Tp57577_TGAC_v2_gene5463, Tp57577_TGAC_v2_gene5497, Tp57577_TGAC_v2_gene5543, Tp57577_TGAC_v2_gene562, Tp57577_TGAC_v2_gene5634, Tp57577_TGAC_v2_gene5673, Tp57577_TGAC_v2_gene5709, Tp57577_TGAC_v2_gene5783, Tp57577_TGAC_v2_gene5902, Tp57577_TGAC_v2_gene5953, Tp57577_TGAC_v2_gene6013, Tp57577_TGAC_v2_gene608, Tp57577_TGAC_v2_gene6111, Tp57577_TGAC_v2_gene6138, Tp57577_TGAC_v2_gene616, Tp57577_TGAC_v2_gene6238, Tp57577_TGAC_v2_gene6288, Tp57577_TGAC_v2_gene6313, Tp57577_TGAC_v2_gene6441, Tp57577_TGAC_v2_gene65, Tp57577_TGAC_v2_gene67, Tp57577_TGAC_v2_gene6751, Tp57577_TGAC_v2_gene677,
Tp57577_TGAC_v2_gene6779, Tp57577_TGAC_v2_gene678, Tp57577_TGAC_v2_gene6838, Tp57577_TGAC_v2_gene6967, Tp57577_TGAC_v2_gene7011, Tp57577_TGAC_v2_gene7030, Tp57577_TGAC_v2_gene7033, Tp57577_TGAC_v2_gene7106, Tp57577_TGAC_v2_gene7108, Tp57577_TGAC_v2_gene7123, Tp57577_TGAC_v2_gene7131, Tp57577_TGAC_v2_gene7171, Tp57577_TGAC_v2_gene724, Tp57577_TGAC_v2_gene7290, Tp57577_TGAC_v2_gene7291, Tp57577_TGAC_v2_gene7509, Tp57577_TGAC_v2_gene7564, Tp57577_TGAC_v2_gene7575, Tp57577_TGAC_v2_gene7621, Tp57577_TGAC_v2_gene7750, Tp57577_TGAC_v2_gene7774, Tp57577_TGAC_v2_gene7826, Tp57577_TGAC_v2_gene7918, Tp57577_TGAC_v2_gene7930, Tp57577_TGAC_v2_gene8011,
Tp57577_TGAC_v2_gene8143, Tp57577_TGAC_v2_gene8150, Tp57577_TGAC_v2_gene8228, Tp57577_TGAC_v2_gene8252, Tp57577_TGAC_v2_gene8367, Tp57577_TGAC_v2_gene8556, Tp57577_TGAC_v2_gene8647, Tp57577_TGAC_v2_gene8653, Tp57577_TGAC_v2_gene8662, Tp57577_TGAC_v2_gene8703, Tp57577_TGAC_v2_gene8744, Tp57577_TGAC_v2_gene879, Tp57577_TGAC_v2_gene8837, Tp57577_TGAC_v2_gene886, Tp57577_TGAC_v2_gene8879, Tp57577_TGAC_v2_gene8891, Tp57577_TGAC_v2_gene8942, Tp57577_TGAC_v2_gene8956, Tp57577_TGAC_v2_gene8976, Tp57577_TGAC_v2_gene9087, Tp57577_TGAC_v2_gene9138, Tp57577_TGAC_v2_gene9194, Tp57577_TGAC_v2_gene9338, Tp57577_TGAC_v2_gene9453, Tp57577_TGAC_v2_gene9466,
Tp57577_TGAC_v2_gene9474, Tp57577_TGAC_v2_gene9571, Tp57577_TGAC_v2_gene9593, Tp57577_TGAC_v2_gene9616, Tp57577_TGAC_v2_gene9650, Tp57577_TGAC_v2_gene9655, Tp57577_TGAC_v2_gene9710, Tp57577_TGAC_v2_gene9819, Tp57577_TGAC_v2_gene9962

Regulon: Tp57577_TGAC_v2_gene25651 targets
